# mRNA surveillance pathway - Natrinema versiforme
KEGG pathway nvr03015
Organism: Natrinema versiforme (Prokaryotes > Archaea > Methanobacteriota > Natrinema)
Projected from a reference pathway through KEGG orthologs, so not all of it need apply to this organism.
Class: Genetic Information Processing > Translation

## Genes
  prf1 (FEJ81_03915): peptide chain release factor 1 [K03265]
  FEJ81_05470: single-stranded DNA-binding protein [K03265]
  FEJ81_07685: mRNA surveillance protein pelota [K06965]
